Reactions with no subsystem in Porphyromonas uenonis DSM 23387
Subsystem of AGORA2 Porphyromonas uenonis DSM 23387, a genome-scale metabolic model of Porphyromonas uenonis DSM 23387, version 2.01. It holds 1 reaction.

1. biomass371
   0.0030965 10-Formyltetrahydrofolate + 0.0030965 2-Demethylmenaquinone 8 + 0.0030965 5-Methyltetrahydrofolate + 0.0030965 acyl carrier protein + 0.025011 Peptidoglycan polymer (n subunits) + 0.0030965 Adenosylcobalamin + 0.42793 L-alanine + 0.0030965 S-Adenosyl-L-methionine + 0.2467 L-arginine + 0.20083 L-asparagine + 0.20083 L-aspartate + 40.1102 ATP + 0.0030965 calcium(2+) + 0.0030965 Chloride + 0.010648 cardiolipin (tetraoctadecanoyl, n-C18:0) + 0.010648 cardiolipin (14-methyl-hexadecanoyl, anteiso-C17) + 0.010648 cardiolipin (15-methyl-hexadecanoyl, iso-C17) + 0.0030965 CoA + 0.0030965 Co2+ + 0.025011 core oligosaccharide lipid A + 0.084104 CTP + 0.0030965 Cu2+ + 0.076146 L-cysteine + 0.015135 dATP + 0.016906 dCTP + 0.016906 dGTP + DNA replication + 0.02504 dTDP-L-rhamnose + 0.015135 dTTP + 0.0030965 FAD + 0.0030965 Fe2+ + 0.0030965 Fe3+ + 0.21909 L-glutamine + 0.21909 L-glutamate + 0.50987 Glycine + 0.0030965 Reduced glutathione + 0.13541 GTP + 35.5403 H2O + 0.079264 L-histidine + 0.2418 L-isoleucine + 0.0030965 potassium + 0.02504 KDO(2)-lipid IV(A) with laurate + 0.37539 L-leucine + 0.28544 L-lysine + 0.1278 L-methionine + 0.0030965 magnesium + 0.0030965 Mn2+ + 0.0030965 Menaquinone 8 + 0.0030965 NAD+ + 0.0030965 NADP+ + 0.010648 phosphatidylethanolamine (dioctadecanoyl, n-C18:0) + 0.010648 Phosphatidylethanolamine (14-methyl-hexadecanoyl, anteiso-C17) + 0.010648 Phosphatidylethanolamine (15-methyl-hexadecanoyl, iso-C17) + 0.010648 Phosphatidylglycerol (dioctadecanoyl, n-C18:0) + 0.010648 Phosphatidylglycerol (14-methyl-hexadecanoyl, anteiso-C17) + 0.010648 Phosphatidylglycerol (15-methyl-hexadecanoyl, iso-C17) + 0.15452 L-phenylalanine + 0.0030965 Protoheme + 0.18435 L-proline + Protein biosynthesis + 0.0030965 Putrescine + 0.0030965 Pyridoxal 5-phosphate + 0.0030965 Ubiquinone-8 + 0.0030965 Riboflavin + RNA transcription + 0.17946 L-serine + 0.0030965 Siroheme + 0.0030965 sulfate + 0.0030965 Spermidine + 0.0030965 5,6,7,8-Tetrahydrofolate + 0.0030965 Thiamine diphosphate + 0.21107 L-threonine + 0.047202 L-tryptophan + 0.12068 L-tyrosine + 0.025011 Undecaprenyl diphosphate + 0.090832 UTP + 0.35223 L-valine + 0.0030965 Zinc → 0.025011 Peptidoglycan polymer (n-1 subunits) + 40 ADP + 0.0030965 apoprotein + Produced biomass + 0.0030965 Cobinamide + 0.0030965 5,6-Dimethylbenzimidazole + 40 H+ + 39.9969 phosphate + 0.4846 Diphosphate  (cytoplasm)